Organism: Danio rerio

Inferred computationally, by protein orthology, from the curated human pathway; names of forms and residue numbers follow that pathway's proteins.

Steps, following the curated links (steps without a link are placed after those that make their inputs):

(1) Factor H binds host cell surface markers
Inputs: Host cell surface [plasma membrane] + Homologues of CFH [extracellular region]
Outputs: CFH:Host cell surface [plasma membrane]
Where:
  Host cell surface = complex of Cell surface, Heparins, Sialic acid
  Sialic acid = 9-O-acetylneuraminic acid
  Homologues of CFH = any of cfhl3(19-1231), CFH, cfhl1(19-1231), cfhl2(19-1231)
  CFH:Host cell surface = complex of Host cell surface, Homologues of CFH
Evidence (PubMed): 16192651, 762425
Leads to: step 4

(2) Factor H binds to C3bBb
Inputs: CFH, CFHR3 [extracellular region] + Cell surface:C3b:Bb [plasma membrane]
Outputs: Cell surface:CFH, CFHR3:C3bBb [plasma membrane]
Activators (+): CFH:Host cell surface [plasma membrane]
Where:
  CFH, CFHR3 = any of Homologues of CFH, Homologues of CFHR3
  Homologues of CFHR3 = any of cfhl3(19-330), cfh(19-330), cfhl1(19-330), cfhl2(19-330)
  Cell surface:C3b:Bb = complex of cfbl(260-764), Cell surface, C3b
  C3b = complex of Homologues of C3 beta chain, Homologues of C3b alpha'
  Homologues of C3 beta chain = any of c3a.6(23-667), c3a.3(23-667), c3a.2(23-667)
  Homologues of C3b alpha' = any of c3a.6(749-1663), c3a.3(749-1663), c3a.2(749-1663)
  Cell surface:CFH, CFHR3:C3bBb = complex of CFH, CFHR3, Cell surface:C3b:Bb
Evidence (PubMed): 20843825, 301546, 1067618
Follows, from another pathway: Factor D cleaves C3(H2O)-bound Factor B; Factor D cleaves C3b-bound Factor B
Leads to: step 3

(3) Factor H displaces Bb
Inputs: Cell surface:CFH, CFHR3:C3bBb [plasma membrane]
Outputs: cfbl(260-764) [extracellular region] + Cell surface:FH,FHR3:C3b [plasma membrane]
Where:
  Cell surface:FH,FHR3:C3b = complex of CFH, CFHR3, Cell surface:C3b
  Cell surface:C3b = complex of Cell surface, C3b
Evidence (PubMed): 1067618

(4) Factor H binds to membrane-associated C3b
Inputs: CFH, CFHR3 [extracellular region] + Cell surface:C3b [plasma membrane]
Outputs: Cell surface:FH,FHR3:C3b [plasma membrane]
Activators (+): CFH:Host cell surface [plasma membrane]
Evidence (PubMed): 1067618
Follows, from another pathway: C3b binds to cell surface

(5) C3 convertases spontaneously dissociate
Inputs: C3 convertases [extracellular region]
Outputs: 3 cfbl(260-764) [extracellular region] + Cell surface:C4b:C2a [plasma membrane] + Homologues of C2a [extracellular region] + Cell surface:C4b [plasma membrane] + Properdin oligomer [extracellular region] + C3(H2O) [extracellular region] + 3 C3b [extracellular region]
Where:
  C3 convertases = any of C3(H2O):Bb, Cell surface:C3b:Bb, Cell surface:C3b:Bb:Properdin, Cell surface:C4b:C2a, C4b:C2a:C3b
  C3(H2O):Bb = complex of cfbl(260-764), C3(H2O)
  C3(H2O) = complex of Homologues of C3 beta chain, Homologues of dNQ-C3(672-1663)
  Homologues of dNQ-C3(672-1663) = any of c3a.6(672-1663) {deamidated L-glutamine at 1013}, c3a.3(672-1663) {deamidated L-glutamine at 1013}, c3a.2(672-1663) {deamidated L-glutamine at 1013}
  Cell surface:C3b:Bb:Properdin = complex of cfbl(260-764), Cell surface, Properdin oligomer, C3b
  Cell surface:C4b:C2a = complex of Homologues of C2a, Cell surface:C4b
  Homologues of C2a = any of cfbl(244-752), C2a, cfb, bfb
  Cell surface:C4b = complex of C4b, Cell surface
  C4b = any of deamidated-Q1013-C4A-derived C4b, deamidated, estrer-crosslinked-Q1013-C4B-derived C4b
  deamidated-Q1013-C4A-derived C4b = complex of c4(1454-1744), c4(20-675), dNQ-C4A(757-1446)
  dNQ-C4A(757-1446): with deamidated L-glutamine at 1013
  deamidated, estrer-crosslinked-Q1013-C4B-derived C4b = complex of c4(1454-1744), dNQ, ester crosslinked-C4B(757-1446), c4(20-675)
  dNQ, ester crosslinked-C4B(757-1446): with deamidated L-glutamine at 1013, ester crosslinked residues at 1013
  C4b:C2a:C3b = complex of Cell surface:C4b:C2a, Cell surface:C3b
Evidence (PubMed): 978134, 6906228
Follows, from another pathway: Formation of Classical C3 convertase (C4b:C2a complex); Properdin stabilizes C3b:Bb bound to cell surfaces; Formation of alternative pathway C5 convertase; Formation of classic pathway C5 convertase

(6) Factor H binds to C3b
Inputs: Homologues of CFH + C3b
Outputs: CFH:C3b
Location: extracellular region
Where:
  CFH:C3b = complex of Homologues of CFH, C3b
Evidence (PubMed): 301546, 1067618
Follows, from another pathway: Cleavage of C3 by C3 convertases

(7) CPN, CPB2 cleave C3a, C5a
Inputs: C3a, C5a
Outputs: C3a-desArg, C5a-desArg
Location: extracellular region
Catalyst: CPN, CBP2, metallocarboxypeptidase activity (EC 3.4.17.-)
Where:
  C3a, C5a = any of Homologues of C3a, c5(678-751)
  Homologues of C3a = any of c3a.6(672-748), c3a.3(672-748), c3a.2(672-748)
  C3a-desArg, C5a-desArg = any of Homologues of C3a-desArg, c5(678-750)
  Homologues of C3a-desArg = any of c3a.6(672-747), c3a.3(672-747), c3a.2(672-747)
  CPN, CBP2 = any of CPB2, CPN
  CPN = complex of 2 CPN1, 2 Homologues of CPN2
  Homologues of CPN2 = any of A0A8M1NBX3(22-545), F1QR37(22-545)
Evidence (PubMed): 4098172, 17157876, 6750606, 15617514, 11939578, 12670702

(8) CFHR dimers bind C3b
Inputs: CFHR dimers [extracellular region] + Cell surface:C3b [plasma membrane]
Outputs: Cell surface:C3b:CFHR dimers [plasma membrane]
Where:
  CFHR dimers = any of CFHR1 dimer, CFHR2 dimer, CFHR5 dimer, CFHR4 dimer
  CFHR1 dimer = complex of 2 Homologues of CFHR3
  CFHR2 dimer = complex of 2 Homologues of CFHR2
  Homologues of CFHR2 = any of cfhl3(19-270), cfh(19-270), cfhl1(19-270), cfhl2(19-270)
  CFHR5 dimer = complex of 2 Homologues of CFHR5
  Homologues of CFHR5 = any of cfhl3(19-569), cfh(19-569), cfhl1(19-569), cfhl2(19-569)
  CFHR4 dimer = complex of 2 Homologues of CFHR4
  Homologues of CFHR4 = any of cfhl3(20-578), cfh(20-578), cfhl1(20-578), cfhl2(20-578)
  Cell surface:C3b:CFHR dimers = complex of CFHR dimers, Cell surface:C3b
Evidence (PubMed): 23487775, 24260121, 20843825, 10622723, 23728178

(9) C3a receptor binds anaphylatoxin C3a
Inputs: Homologues of C3a [extracellular region] + LOC101885604(1-482) [plasma membrane]
Outputs: C3AR1:C3a [plasma membrane]
Where:
  C3AR1:C3a = complex of Homologues of C3a, LOC101885604(1-482)
Evidence (PubMed): 19477527, 8702752, 19601884
Follows, from another pathway: Cleavage of C3 by C3 convertases

(10) Clusterin binds C5b-C7, C8, C9
Inputs: CLU + C5b:C6:C7, C8, C9
Outputs: CLU:C5b:C6:C7, C8, C9
Location: extracellular region
Where:
  CLU = complex of CLU(228-449), CLU(23-227)
  C5b:C6:C7, C8, C9 = any of C8, C9(22-559)
  C8 = complex of C8G, C8A, C8B
  CLU:C5b:C6:C7, C8, C9 = complex of CLU, C5b:C6:C7, C8, C9
Evidence (PubMed): 2780565, 2489042, 8345200, 2601725, 1660393

(11) Hydrolysis of internal thioester in C4b
Inputs: H2O + C4A(20-675):C4A(1454-1744):S-(L-isoglutamyl)-L-cysteine-C4A(757-1446)
Outputs: deamidated-Q1013-C4A-derived C4b
Location: extracellular region
Where:
  C4A(20-675):C4A(1454-1744):S-(L-isoglutamyl)-L-cysteine-C4A(757-1446) = complex of S-(L-isoglutamyl)-L-cysteine-C4A(757-1446), c4(1454-1744), c4(20-675)
  S-(L-isoglutamyl)-L-cysteine-C4A(757-1446): with S-(L-isoglutamyl)-L-cysteine at 1010
Evidence (PubMed): 8495193

(12) C5AR2 binds anaphylatoxins and thier desArginated derivatives
Inputs: C5AR2 ligands [extracellular region] + LOC101885604(1-337) [plasma membrane]
Outputs: C5AR2:C5AR2 ligands [plasma membrane]
Where:
  C5AR2 ligands = any of c5(678-751), Homologues of C3a, Homologues of C3a-desArg
  C5AR2:C5AR2 ligands = complex of C5AR2 ligands, LOC101885604(1-337)
Evidence (PubMed): 11773063, 17068344, 19641221, 12540846

(13) Thrombin, ELANE cleave C5
Inputs: C5
Outputs: c5(678-964) + C5bT
Location: extracellular region
Catalyst: activated thrombin (factor IIa), serine-type endopeptidase activity (EC 3.4.21.-)
Where:
  C5 = complex of c5(678-1676), c5(19-673)
  C5bT = complex of C5(965-1676), c5(19-673)
  activated thrombin (factor IIa) = complex of F2(315-363), F2(364-622), 6 Ca2+
Evidence (PubMed): 20870944, 22802338, 26489954, 10776801

(14) Formation of soluble VTN:C5b-C9
Inputs: C8 + VTN:C5b:C6:C7 + C9(22-559)
Outputs: VTN:C5b:C6:C7:C8:C9
Location: extracellular region
Where:
  VTN:C5b:C6:C7 = complex of C5b:C6:C7, vtnb
  C5b:C6:C7 = complex of C5b, Ghost homologue of C6, C7
  C5b = complex of c5(752-1676), c5(19-673)
  VTN:C5b:C6:C7:C8:C9 = complex of C8, VTN:C5b:C6:C7, C9(22-559)
Evidence (PubMed): 2466593, 7542572, 2465906

(15) C5a receptor binds C5a anaphylatoxin
Inputs: LOC101885604(1-350) [plasma membrane] + c5(678-751) [extracellular region]
Outputs: C5AR1:C5a [plasma membrane]
Where:
  C5AR1:C5a = complex of LOC101885604(1-350), c5(678-751)
Evidence (PubMed): 690134, 1847994
Follows, from another pathway: Activation of C5

(16) C5AR1 binds C5AR1 antagonist
Inputs: LOC101885604(1-350) [plasma membrane] + C5AR1 antagonists [extracellular region]
Outputs: C5AR1:C5AR1 antagonist [plasma membrane]
Where:
  C5AR1 antagonists = any of CCX168, avdoralimab (11345)
  CCX168 = avacopan [Guide to Pharmacology:9450]
  C5AR1:C5AR1 antagonist = complex of LOC101885604(1-350), C5AR1 antagonists
Evidence (PubMed): 34984461, 33606748, 37596445, 22960554, 1847994, 34826105, 38406130, 31440250, 33596356, 39310808, 37952515, 27768695, 37069984, 35570990, 15771587, 36806352, 39147742, 32682759, 32726800

(17) C5a binds C5a inhibitor
Inputs: IFX-1 (11346) + c5(678-751)
Outputs: C5a:vilobelimab
Location: extracellular region
Where:
  C5a:vilobelimab = complex of IFX-1 (11346), c5(678-751)
Evidence (PubMed): 37332066, 36087611, 33606748, 22960554, 38943192, 1847994, 34806021, 38406130, 31440250, 35029045, 15771587, 40250846, 25433014, 32726800
Follows, from another pathway: Activation of C5

Participating genes (28): 11345, 11346, A0A8M1NBX3, A0A8M9PWA7, F1Q6F3, F1QJB3, F1QR37, F1R886, LOC101885604, bfb, c3a.2, c3a.3, c3a.6, c4, c5, c8b, c8g, c9, cfbl, cfh, cfhl1, cfhl2, cfhl3, clu, cpb2, cpn1, f2, vtnb

These steps make up the pathway: Regulation of Complement cascade
Reactome R-DRE-977606; GO: regulation of complement activation (GO:0030449)

Part of: Complement cascade

Evidence (PubMed): 20720586, 19730437, 18197169, 15476920, 16011850, 21979047